UDP-alpha-D-xylose biosynthesis in Paludisphaera borealis

Class: Nucleotide-sugar biosynthesis. Proteins placed by automatic annotation (unreviewed entries).

Other members. Genes: rfbB_1 (BSF38_01587, A0A1U7CML4), arnA (BSF38_02102, A0A1U7CP16)
